Organism: Rattus norvegicus
EC: 6.4.1.4

## Function
Biotin-attachment subunit of the 3-methylcrotonyl-CoA carboxylase, an enzyme that catalyzes the conversion of 3-methylcrotonyl-CoA to 3-methylglutaconyl-CoA, a critical step for leucine and isovaleric acid catabolism.

## Reactions catalysed
3-Methylcrotonyl-CoA + Adenosine triphosphate + Hydrogen carbonate => 3-Methylglutaconyl-CoA + Adenosine diphosphate

Enzyme or complex: Methylcrotonoyl-CoA carboxylase subunit alpha, mitochondrial (Mccc1, UniProt Q5I0C3)